MapMan bin: Chromatin organisation > post-translational histone modification > histone lysine methylation
Species: Beta vulgaris
Database: MapMan bin assignment (PLAZA 5.0)
Identifier: 12.3.3
Parent bin: Chromatin organisation > post-translational histone modification
Child terms with annotated genes: Chromatin organisation > post-translational histone modification > histone lysine methylation > COMPASS histone trimethylation complex (5); Chromatin organisation > post-translational histone modification > histone lysine methylation > class-I histone methyltransferase activities (17); Chromatin organisation > post-translational histone modification > histone lysine methylation > class-II histone methyltransferase (ASH) (6); Chromatin organisation > post-translational histone modification > histone lysine methylation > class-III histone methyltransferase (Trithorax) (7); Chromatin organisation > post-translational histone modification > histone lysine methylation > class-IV histone methyltransferase (ATXR) (2); Chromatin organisation > post-translational histone modification > histone lysine methylation > class-V histone methyltransferase (Suvar) (4); Chromatin organisation > post-translational histone modification > histone lysine methylation > AOD group histone demethylase activities (4); Chromatin organisation > post-translational histone modification > histone lysine methylation > JmjC group histone demethylase activities (18); Chromatin organisation > post-translational histone modification > histone lysine methylation > histone methylation reader activities (5)

Chromatin organisation > post-translational histone modification > histone lysine methylation > COMPASS histone trimethylation complex (5):
EL10Ac6g15474, EL10Ac7g18124, EL10Ac5g10558, EL10Ac4g10215, EL10Ac4g10037

Chromatin organisation > post-translational histone modification > histone lysine methylation > class-I histone methyltransferase activities (17):
EL10Ac1g00507 EL10Ac2g03733 EL10Ac3g05096 EL10Ac3g05182 EL10Ac3g05853 EL10Ac3g05881 EL10Ac3g06305 EL10Ac3g06955 EL10Ac4g07972 EL10Ac4g09555 EL10Ac5g10512 EL10Ac5g12042 EL10Ac7g17237 EL10Ac8g18291 EL10Ac8g18527 EL10Ac9g21133 EL10As5g23539

Chromatin organisation > post-translational histone modification > histone lysine methylation > class-II histone methyltransferase (ASH) (6):
EL10Ac1g00801, EL10Ac1g01359, EL10Ac1g00021, EL10Ac3g06194, EL10Ac1g00795, EL10Ac8g18900

Chromatin organisation > post-translational histone modification > histone lysine methylation > class-III histone methyltransferase (Trithorax) (7):
EL10Ac1g00274, EL10Ac3g05298, EL10Ac5g11624, EL10Ac6g13243, EL10Ac7g17313, EL10Ac9g21250, EL10Ac9g22340

Chromatin organisation > post-translational histone modification > histone lysine methylation > class-IV histone methyltransferase (ATXR) (2):
EL10Ac3g05242, EL10Ac6g15270

Chromatin organisation > post-translational histone modification > histone lysine methylation > class-V histone methyltransferase (Suvar) (4):
EL10Ac4g09749, EL10Ac7g17673, EL10Ac5g11726, EL10Ac6g14864

Chromatin organisation > post-translational histone modification > histone lysine methylation > AOD group histone demethylase activities (4):
EL10Ac1g00444, EL10Ac2g03654, EL10Ac4g08082, EL10Ac9g21498

Chromatin organisation > post-translational histone modification > histone lysine methylation > JmjC group histone demethylase activities (18):
EL10Ac1g01165, EL10Ac3g05282, EL10Ac4g09004, EL10Ac4g09391, EL10Ac4g10313, EL10Ac5g10701, EL10Ac5g10937, EL10Ac5g11804, EL10Ac5g12022, EL10Ac5g13077, EL10Ac6g14200, EL10Ac7g18056, EL10Ac8g20117, EL10Ac8g20551, EL10Ac9g22964, EL10Ac9g22965, EL10Ac9g22966, EL10As5g23485

Chromatin organisation > post-translational histone modification > histone lysine methylation > histone methylation reader activities (5):
EL10Ac3g05555, EL10Ac4g10323, EL10Ac4g09498, EL10Ac3g06929, EL10As5g23608
